Fatty acid reduction for biolumincescence in Nonomuraea jiangxiensis

Class: Lipid metabolism. Proteins placed by automatic annotation (unreviewed entries).

Member: long-chain-fatty-acyl-CoA reductase (EC 1.2.1.50). Genes: SAMN05421869_103496 (A0A1G8G0S6)
  a long-chain fatty aldehyde + NADP(+) + CoA = a long-chain fatty acyl-CoA + NADPH + H(+) [RHEA:15437]
